Pathway: Plant-pathogen interaction - Triticum dicoccoides (wild emmer wheat)
KEGG pathway tdc04626
Organism: Triticum dicoccoides (wild emmer wheat) (Eukaryotes > Plants > Monocots > Grass family)
Projected from a reference pathway through KEGG orthologs, so not all of it need apply to this organism.
Class: Organismal Systems > Environmental adaptation

Interactions and regulation (reference wiring, genes placed by orthology)
- 119356487 [FLS2]/119365677 [FLS2] binds 119266793 [CNGC] group (119266793 [CNGC], 119269216 [CNGC], 119277223 [CNGC], 119285841 [CNGC], 119286522 [CNGC], 119293409 [CNGC], 119297958 [CNGC], 119301732 [CNGC], 119303204 [CNGC], 119306182 [CNGC], 119309766 [CNGC], 119311877 [CNGC], 119316803 [CNGC], 119317002 [CNGC], 119317184 [CNGC], 119318011 [CNGC], 119320335 [CNGC], 119325681 [CNGC], 119327627 [CNGC], 119338677 [CNGC], 119348887 [CNGC], 119356873 [CNGC], 119366112 [CNGC]).
- Calcium cation activates 119267953 [CALM] group (119267953 [CALM], 119268020 [CALM], 119269338 [CALM], 119275822 [CALM], 119275881 [CALM], 119277338 [CALM], 119284701 [CALM], 119284719 [CALM], 119285495 [CALM], 119285539 [CALM], 119286203 [CALM], 119290661 [CALM], 119292443 [CALM], 119295606 [CALM], 119296321 [CALM], 119297185 [CALM], 119303099 [CALM], 119305396 [CALM], 119311773 [CALM], 119329914 [CALM], 119341049 [CALM], 119348768 [CALM], 119348770 [CALM], 119355779 [CALM], 119266339 [CML], 119270469 [CML], 119273524 [CML], 119274516 [CML], 119277543 [CML], 119281319 [CML], 119282473 [CML], 119289831 [CML], 119295619 [CML], 119296259 [CML], 119300851 [CML], 119301830 [CML], 119305209 [CML], 119305388 [CML], 119324041 [CML], 119328036 [CML], 119330012 [CML], 119333291 [CML], 119335435 [CML], 119336170 [CML], 119337472 [CML], 119338464 [CML], 119338909 [CML], 119341174 [CML], 119346836 [CML], 119349678 [CML], 119353777 [CML], 119355571 [CML], 119357599 [CML], 119360588 [CML], 119366190 [CML]), 119268423 [CPK] group (119268423 [CPK], 119269330 [CPK], 119269478 [CPK], 119271536 [CPK], 119276311 [CPK], 119277330 [CPK], 119277481 [CPK], 119283200 [CPK], 119286212 [CPK], 119286385 [CPK], 119287036 [CPK], 119291840 [CPK], 119294043 [CPK], 119294682 [CPK], 119295385 [CPK], 119295595 [CPK], 119297182 [CPK], 119300691 [CPK], 119302284 [CPK], 119302311 [CPK], 119303466 [CPK], 119303720 [CPK], 119303919 [CPK], 119305398 [CPK], 119308007 [CPK], 119308010 [CPK], 119308031 [CPK], 119311112 [CPK], 119312122 [CPK], 119312400 [CPK], 119314175 [CPK], 119314926 [CPK], 119317457 [CPK], 119318727 [CPK], 119320331 [CPK], 119323322 [CPK], 119323569 [CPK], 119328950 [CPK], 119334485 [CPK], 119336801 [CPK], 119338170 [CPK], 119348279 [CPK], 119348775 [CPK], 119349745 [CPK], 119353770 [CPK], 119354085 [CPK], 119354322 [CPK], 119354533 [CPK], 119354606 [CPK], 119356087 [CPK], 119356448 [CPK], 119362778 [CPK], 119362954 [CPK], 119363270 [CPK], 119363488 [CPK], 119363776 [CPK], 119365229 [CPK], 119365627 [CPK]) and 119268923 [RBOH] group (119268923 [RBOH], 119282400 [RBOH], 119291887 [RBOH], 119307811 [RBOH], 119353995 [RBOH]).
- Calcium cation indirectly activates 119331554 [MPK4]/119338382 [MPK4] and 119285359 [MPK3] group (119285359 [MPK3], 119290732 [MPK3], 119327946 [MPK6], 119333126 [MPK6], 119336355 [MPK6]).
- 119268423 [CPK] group activates 119268923 [RBOH] group by phosphorylation.
- 119267953 [CALM] group activates 119319238 [NOA1]/119323707 [NOA1].
- 119331554 [MPK4]/119338382 [MPK4] indirectly activates 119269446 [WRKY33] group (119269446 [WRKY33], 119277450 [WRKY33], 119283709 [WRKY33], 119322770 [WRKY33], 119348674 [WRKY33], 119363154 [WRKY33]).
- 119285359 [MPK3] group indirectly activates 119268431 [WRKY22] group (119268431 [WRKY22], 119276323 [WRKY22], 119298369 [WRKY22], 119328442 [WRKY22], 119336083 [WRKY22]).
- 119356487 [FLS2]/119365677 [FLS2] activates 119285183 [MEKK1] group (119285183 [MEKK1], 119286936 [MEKK1], 119290918 [MEKK1], 119294770 [MEKK1]).
- 119285183 [MEKK1] group indirectly activates 119331554 [MPK4]/119338382 [MPK4].
- 119285183 [MEKK1] group activates 119287637 [MAP2K1]/119291785 [MAP2K1] and 119318208 [MKK4_5] group (119318208 [MKK4_5], 119324354 [MKK4_5], 119330653 [MKK4_5], 119338648 [MKK4_5]) by phosphorylation.
- 119318208 [MKK4_5] group activates 119285359 [MPK3] group by phosphorylation.
- 119287637 [MAP2K1]/119291785 [MAP2K1] activates 119331554 [MPK4]/119338382 [MPK4] by phosphorylation.
- 119287637 [MAP2K1]/119291785 [MAP2K1] indirectly activates 119285359 [MPK3] group.
- 119287404 [RIN4] group (119287404 [RIN4], 119312846 [RIN4], 119331359 [RIN4], 119339084 [RIN4], 119340719 [RIN4], 119354937 [RIN4], 119364073 [RIN4]) binds 119266621 [RPM1] group (119266621 [RPM1], 119266796 [RPM1], 119269180 [RPM1], 119270227 [RPM1], 119270229 [RPM1], 119278299 [RPM1], 119280436 [RPM1], 119284080 [RPM1], 119284214 [RPM1], 119286546 [RPM1], 119286547 [RPM1], 119288110 [RPM1], 119288117 [RPM1], 119288120 [RPM1], 119289853 [RPM1], 119289917 [RPM1], 119292035 [RPM1], 119294503 [RPM1], 119295224 [RPM1], 119299353 [RPM1], 119301404 [RPM1], 119303359 [RPM1], 119307104 [RPM1], 119312020 [RPM1], 119314409 [RPM1], 119315845 [RPM1], 119315853 [RPM1], 119315877 [RPM1], 119315932 [RPM1], 119315978 [RPM1], 119321643 [RPM1], 119322948 [RPM1], 119323952 [RPM1], 119328253 [RPM1], 119328725 [RPM1], 119329770 [RPM1], 119330073 [RPM1], 119331197 [RPM1], 119332517 [RPM1], 119332524 [RPM1], 119332598 [RPM1], 119332728 [RPM1], 119332894 [RPM1], 119333019 [RPM1], 119335618 [RPM1], 119338004 [RPM1], 119341769 [RPM1], 119344484 [RPM1], 119353170 [RPM1], 119354064 [RPM1], 119356164 [RPM1], 119356774 [RPM1], 119359036 [RPM1], 119361083 [RPM1], 119361720 [RPM1], 119361840 [RPM1], 119361929 [RPM1], 119363255 [RPM1], 119365320 [RPM1], 119365802 [RPM1], 119366007 [RPM1], 119367071 [RPM1]).
- 119266621 [RPM1] group indirectly activates the complex of 119300617 [HSP90B] group (119300617 [HSP90B], 119301921 [HSP90B], 119307947 [HSP90B], 119310397 [HSP90B], 119328120 [HSP90B], 119335977 [HSP90B], 119301997 [HSP90A], 119310744 [HSP90A], 119329636 [HSP90A], 119336656 [HSP90A], 119352813 [HSP90A], 119361852 [HSP90A]) + 119272379 [SUGT1].

Genes
- 119356854: glycerol kinase-like [K00864; EC 2.7.1.30]
- 119366090: glycerol kinase-like [K00864; EC 2.7.1.30]
- 119302647: cysteine proteinase 1-like [K01373; EC 3.4.22.41]
- 119311326: cysteine proteinase 1-like [K01373; EC 3.4.22.41]
- 119353971: probable cysteine protease RD19D [K01373; EC 3.4.22.41]
- 119354865: cysteine proteinase 1-like [K01373; EC 3.4.22.41]
- 119363214: probable cysteine protease RD19D [K01373; EC 3.4.22.41]
- 119363995: cysteine proteinase 1-like [K01373; EC 3.4.22.41]
- 119267953: calmodulin-1 [K02183]
- 119268020: calmodulin-3 [K02183]
- 119269338: calmodulin-3-like [K02183]
- 119275822: calmodulin-1 [K02183]
- 119275881: calmodulin-3 [K02183]
- 119277338: calmodulin-3-like [K02183]
- 119284701: probable calcium-binding protein CML9 [K02183]
- 119284719: calmodulin-2 [K02183]
- 119285495: calcium-binding protein CP1-like [K02183]
- 119285539: calmodulin-1-like [K02183]
- 119286203: neo-calmodulin-like [K02183]
- 119290661: calmodulin-1 [K02183]
- 119292443: calcium-dependent protein kinase 9-like [K02183]
- 119295606: neo-calmodulin-like [K02183]
- 119296321: calcium-binding protein CP1-like [K02183]
- 119297185: neo-calmodulin-like isoform X1 [K02183]
- 119303099: calmodulin-like protein 4 [K02183]
- 119305396: neo-calmodulin-like [K02183]
- 119311773: calmodulin-like protein 4 [K02183]
- 119329914: probable calcium-binding protein CML29 [K02183]
- 119341049: probable calcium-binding protein CML29 [K02183]
- 119348768: probable calcium-binding protein CML9 [K02183]
- 119348770: calmodulin-2 [K02183]
- 119355779: probable calcium-binding protein CML47 [K02183]
- 119287366: elongation factor Tu, mitochondrial-like [K02358]
- 119312875: elongation factor Tu, mitochondrial [K02358]
- 119316983: elongation factor Tu, chloroplastic-like [K02358]
- 119323805: elongation factor Tu, chloroplastic-like [K02358]
- 119301997: heat shock protein 81-3-like [K04079]
- 119310744: heat shock protein 81-3 [K04079]
- 119329636: heat shock protein 81-1 [K04079]
- 119336656: heat shock protein 81-1-like [K04079]
- 119352813: heat shock protein 90-1-like [K04079]
- 119361852: heat shock protein 83 [K04079]
- 119287637: mitogen-activated protein kinase kinase 1-like [K04368; EC 2.7.12.2]
- 119291785: mitogen-activated protein kinase kinase 1 [K04368; EC 2.7.12.2]
- 119266793: cyclic nucleotide gated channel, plant [K05391]
- 119269216: cyclic nucleotide gated channel, plant [K05391]
- 119277223: cyclic nucleotide gated channel, plant [K05391]
- 119285841: cyclic nucleotide gated channel, plant [K05391]
- 119286522: cyclic nucleotide gated channel, plant [K05391]
- 119293409: cyclic nucleotide gated channel, plant [K05391]
- 119297958: cyclic nucleotide gated channel, plant [K05391]
- 119301732: cyclic nucleotide gated channel, plant [K05391]
- 119303204: cyclic nucleotide gated channel, plant [K05391]
- 119306182: cyclic nucleotide gated channel, plant [K05391]
- 119309766: cyclic nucleotide gated channel, plant [K05391]
- 119311877: cyclic nucleotide gated channel, plant [K05391]
- 119316803: cyclic nucleotide gated channel, plant [K05391]
- 119317002: cyclic nucleotide gated channel, plant [K05391]
- 119317184: cyclic nucleotide gated channel, plant [K05391]
- 119318011: cyclic nucleotide gated channel, plant [K05391]
- 119320335: cyclic nucleotide gated channel, plant [K05391]
- 119325681: cyclic nucleotide gated channel, plant [K05391]
- 119327627: cyclic nucleotide gated channel, plant [K05391]
- 119338677: cyclic nucleotide gated channel, plant [K05391]
- 119348887: cyclic nucleotide gated channel, plant [K05391]
- 119356873: cyclic nucleotide gated channel, plant [K05391]
- 119366112: cyclic nucleotide gated channel, plant [K05391]
- 119300617: heat shock protein 90-6, mitochondrial-like [K09487]
- 119301921: heat shock protein 90-5, chloroplastic-like [K09487]
- 119307947: heat shock protein 90-6, mitochondrial-like [K09487]
- 119310397: heat shock protein 90-5, chloroplastic-like [K09487]
- 119328120: endoplasmin homolog isoform X1 [K09487]
- 119335977: endoplasmin homolog isoform X1 [K09487]
- 119272379: protein SGT1 homolog [K12795]
- 119268423: calcium-dependent protein kinase 1-like [K13412; EC 2.7.11.1]
- 119269330: calcium-dependent protein kinase 2 [K13412; EC 2.7.11.1]
- 119269478: calcium-dependent protein kinase 3 [K13412; EC 2.7.11.1]
- 119271536: CDPK-related kinase 3-like [K13412; EC 2.7.11.1]
- 119276311: calcium-dependent protein kinase 1-like [K13412; EC 2.7.11.1]
- 119277330: calcium-dependent protein kinase 2-like [K13412; EC 2.7.11.1]
- 119277481: calcium-dependent protein kinase 3-like [K13412; EC 2.7.11.1]
- 119283200: calcium-dependent protein kinase 16-like [K13412; EC 2.7.11.1]
- 119286212: calcium-dependent protein kinase 25-like [K13412; EC 2.7.11.1]
- 119286385: calcium-dependent protein kinase 24-like [K13412; EC 2.7.11.1]
- 119287036: calcium-dependent protein kinase 9-like [K13412; EC 2.7.11.1]
- 119291840: calcium-dependent protein kinase 7-like [K13412; EC 2.7.11.1]
- 119294043: calcium-dependent protein kinase 15 [K13412; EC 2.7.11.1]
- 119294682: calcium-dependent protein kinase 9-like [K13412; EC 2.7.11.1]
- 119295385: calcium-dependent protein kinase 24 [K13412; EC 2.7.11.1]
- 119295595: calcium-dependent protein kinase 25-like [K13412; EC 2.7.11.1]
- 119297182: calcium-dependent protein kinase 25-like [K13412; EC 2.7.11.1]
- 119300691: calcium-dependent protein kinase 28 [K13412; EC 2.7.11.1]
- 119302284: calcium-dependent protein kinase 22-like [K13412; EC 2.7.11.1]
- 119302311: calcium-dependent protein kinase 29-like [K13412; EC 2.7.11.1]
- 119303466: calcium-dependent protein kinase 11-like [K13412; EC 2.7.11.1]
- 119303720: calcium-dependent protein kinase 8-like [K13412; EC 2.7.11.1]
- 119303919: calcium-dependent protein kinase 7-like isoform X1 [K13412; EC 2.7.11.1]
- 119305398: calcium-dependent protein kinase 25-like [K13412; EC 2.7.11.1]
- 119308007: calcium-dependent protein kinase 27-like isoform X1 [K13412; EC 2.7.11.1]
- 119308010: calcium-dependent protein kinase 29-like [K13412; EC 2.7.11.1]
- 119308031: calcium-dependent protein kinase 28-like [K13412; EC 2.7.11.1]
- 119311112: calcium-dependent protein kinase 22-like [K13412; EC 2.7.11.1]
- 119312122: calcium-dependent protein kinase 11 isoform X1 [K13412; EC 2.7.11.1]
- 119312400: calcium-dependent protein kinase 8-like [K13412; EC 2.7.11.1]
- 119314175: calcium-dependent protein kinase 14-like [K13412; EC 2.7.11.1]
- 119314926: calcium-dependent protein kinase 4 [K13412; EC 2.7.11.1]
- 119317457: calcium-dependent protein kinase 5-like [K13412; EC 2.7.11.1]
- 119318727: calcium-dependent protein kinase 26-like [K13412; EC 2.7.11.1]
- 119320331: calcium-dependent protein kinase 26-like [K13412; EC 2.7.11.1]
- 119323322: calcium-dependent protein kinase 4-like [K13412; EC 2.7.11.1]
- 119323569: calcium-dependent protein kinase 5 [K13412; EC 2.7.11.1]
- 119328950: CDPK-related kinase 3-like [K13412; EC 2.7.11.1]
- 119334485: calcium-dependent protein kinase 21-like isoform X1 [K13412; EC 2.7.11.1]
- 119336801: CDPK-related kinase 3-like [K13412; EC 2.7.11.1]
- 119338170: calcium-dependent protein kinase 21-like [K13412; EC 2.7.11.1]
- 119348279: calcium-dependent protein kinase 16 [K13412; EC 2.7.11.1]
- 119348775: calcium-dependent protein kinase 14 [K13412; EC 2.7.11.1]
- 119349745: calcium-dependent protein kinase 15-like [K13412; EC 2.7.11.1]
- 119353770: CDPK-related kinase 5-like [K13412; EC 2.7.11.1]
- 119354085: calcium-dependent protein kinase 20-like [K13412; EC 2.7.11.1]
- 119354322: calcium-dependent protein kinase 19 isoform X1 [K13412; EC 2.7.11.1]
- 119354533: calcium-dependent protein kinase 17 [K13412; EC 2.7.11.1]
- 119354606: calcium-dependent protein kinase 18 isoform X1 [K13412; EC 2.7.11.1]
- 119356087: calcium-dependent protein kinase 12-like [K13412; EC 2.7.11.1]
- 119356448: calcium-dependent protein kinase 13-like [K13412; EC 2.7.11.1]
- 119362778: calcium/calmodulin-dependent serine/threonine-protein kinase 1-like [K13412; EC 2.7.11.1]
- 119362954: CDPK-related kinase 5-like [K13412; EC 2.7.11.1]
- 119363270: calcium-dependent protein kinase 20 [K13412; EC 2.7.11.1]
- 119363488: calcium-dependent protein kinase 19 isoform X1 [K13412; EC 2.7.11.1]
- 119363776: calcium-dependent protein kinase 17-like [K13412; EC 2.7.11.1]
- 119365229: calcium-dependent protein kinase 12-like [K13412; EC 2.7.11.1]
- 119365627: calcium-dependent protein kinase 13 [K13412; EC 2.7.11.1]
- 119318208: mitogen-activated protein kinase kinase 5-like [K13413; EC 2.7.12.2]
- 119324354: mitogen-activated protein kinase kinase 5-like [K13413; EC 2.7.12.2]
- 119330653: mitogen-activated protein kinase kinase 5-like [K13413; EC 2.7.12.2]
- 119338648: mitogen-activated protein kinase kinase 5-like [K13413; EC 2.7.12.2]
- 119285183: mitogen-activated protein kinase kinase kinase 1-like [K13414; EC 2.7.11.25]
- 119286936: mitogen-activated protein kinase kinase kinase 1-like [K13414; EC 2.7.11.25]
- 119290918: mitogen-activated protein kinase kinase kinase 1-like [K13414; EC 2.7.11.25]
- 119294770: mitogen-activated protein kinase kinase kinase 1-like [K13414; EC 2.7.11.25]
- 119356487: LRR receptor-like serine/threonine-protein kinase FLS2 [K13420; EC 2.7.11.1]
- 119365677: LRR receptor-like serine/threonine-protein kinase FLS2 [K13420; EC 2.7.11.1]
- 119269446: WRKY transcription factor WRKY24-like [K13424]
- 119277450: WRKY transcription factor WRKY24-like [K13424]
- 119283709: WRKY transcription factor WRKY24-like [K13424]
- 119322770: probable WRKY transcription factor 26 [K13424]
- 119348674: WRKY transcription factor WRKY24-like [K13424]
- 119363154: probable WRKY transcription factor 26 [K13424]
- 119268431: WRKY transcription factor 22-like [K13425]
- 119276323: WRKY transcription factor 22-like [K13425]
- 119298369: WRKY transcription factor 22-like isoform X1 [K13425]
- 119328442: WRKY transcription factor 22 [K13425]
- 119336083: WRKY transcription factor 22-like [K13425]
- 119319238: putative nitric oxide synthase [K13427]
- 119323707: putative nitric oxide synthase isoform X1 [K13427]
- 119314827: chitin elicitor receptor kinase 1 [K13429]
- 119321676: chitin elicitor receptor kinase 1 [K13429]
- 119328637: chitin elicitor receptor kinase 1 [K13429]
- 119336716: chitin elicitor receptor kinase 1 [K13429]
- 119295651: probable serine/threonine-protein kinase PBL7 [K13430; EC 2.7.11.1]
- 119354986: probable serine/threonine-protein kinase PBL7 [K13430; EC 2.7.11.1]
- 119364119: probable serine/threonine-protein kinase PBL7 [K13430; EC 2.7.11.1]
- 119272020: pathogenesis-related genes transcriptional activator PTI5-like [K13433]
- 119281523: pathogenesis-related genes transcriptional activator PTI5-like [K13433]
- 119268053: pto-interacting protein 1-like [K13436; EC 2.7.11.1]
- 119269850: PTI1-like tyrosine-protein kinase 2 [K13436; EC 2.7.11.1]
- 119275910: pto-interacting protein 1-like [K13436; EC 2.7.11.1]
- 119277859: PTI1-like tyrosine-protein kinase 1 [K13436; EC 2.7.11.1]
- 119287444: PTI1-like tyrosine-protein kinase 2 [K13436; EC 2.7.11.1]
- 119302280: PTI1-like tyrosine-protein kinase 3 [K13436; EC 2.7.11.1]
- 119311106: PTI1-like tyrosine-protein kinase 3 [K13436; EC 2.7.11.1]
- 119312805: PTI1-like tyrosine-protein kinase 2 [K13436; EC 2.7.11.1]
- 119323673: pto-interacting protein 1-like isoform X1 [K13436; EC 2.7.11.1]
- 119330844: PTI1-like tyrosine-protein kinase 3 [K13436; EC 2.7.11.1]
- 119338174: PTI1-like tyrosine-protein kinase 3 [K13436; EC 2.7.11.1]
- 119355562: PTI1-like tyrosine-protein kinase 3 [K13436; EC 2.7.11.1]
- 119364016: pto-interacting protein 1-like isoform X1 [K13436; EC 2.7.11.1]
- 119364727: PTI1-like tyrosine-protein kinase 3 [K13436; EC 2.7.11.1]
- 119268923: respiratory burst oxidase homolog protein A-like [K13447; EC 1.6.3.-, 1.11.1.-]
- 119282400: respiratory burst oxidase homolog protein F-like isoform X1 [K13447; EC 1.6.3.-, 1.11.1.-]
- 119291887: respiratory burst oxidase homolog protein B-like [K13447; EC 1.6.3.-, 1.11.1.-]
- 119307811: respiratory burst oxidase homolog protein F-like [K13447; EC 1.6.3.-, 1.11.1.-]
- 119353995: respiratory burst oxidase homolog protein B-like [K13447; EC 1.6.3.-, 1.11.1.-]
- 119266339: probable calcium-binding protein CML18 [K13448]
- 119270469: probable calcium-binding protein CML10 [K13448]
- 119273524: putative calcium-binding protein CML19 [K13448]
- 119274516: probable calcium-binding protein CML16 [K13448]
- 119277543: probable calcium-binding protein CML15 [K13448]
- 119281319: probable calcium-binding protein CML12 [K13448]
- 119282473: probable calcium-binding protein CML31 [K13448]
- 119289831: calmodulin-like protein 7 [K13448]
- 119295619: calcium-binding protein CBP-like [K13448]
- 119296259: probable calcium-binding protein CML27 [K13448]
- 119300851: calcium-binding protein CBP-like [K13448]
- 119301830: calmodulin-like protein 30 [K13448]
- 119305209: calmodulin-like protein 5 [K13448]
- 119305388: probable calcium-binding protein CML35 [K13448]
- 119324041: probable calcium-binding protein CML21 [K13448]
- 119328036: probable calcium-binding protein CML21 [K13448]
- 119330012: probable calcium-binding protein CML18 [K13448]
- 119333291: probable calcium-binding protein CML25/26 [K13448]
- 119335435: probable calcium-binding protein CML25/26 [K13448]
- 119336170: probable calcium-binding protein CML8 isoform X1 [K13448]
- 119337472: probable calcium-binding protein CML11 [K13448]
- 119338464: polcalcin Phl p 7 [K13448]
- 119338909: probable calcium-binding protein CML21 [K13448]
- 119341174: probable calcium-binding protein CML7 [K13448]
- 119346836: probable calcium-binding protein CML14 [K13448]
- 119349678: probable calcium-binding protein CML14 [K13448]
- 119353777: probable calcium-binding protein CML13 [K13448]
- 119355571: probable calcium-binding protein CML22 [K13448]
- 119357599: probable calcium-binding protein CML24 [K13448]
- 119360588: probable calcium-binding protein CML24 [K13448]
- 119366190: probable calcium-binding protein CML22 [K13448]
- 119273676: pathogenesis-related protein 1-like [K13449]
- 119273678: pathogenesis-related protein 1-like [K13449]
- 119296994: pathogenesis-related protein PRB1-2-like [K13449]
- 119298176: pathogenesis-related protein 1-like [K13449]
- 119298177: pathogenesis-related protein 1-like [K13449]
- 119298178: pathogenesis-related protein 1-like [K13449]
- 119301301: pathogenesis-related protein 1-like [K13449]
- 119303541: pathogenesis-related protein 1-like [K13449]
- 119303542: pathogenesis-related protein 1-like [K13449]
- 119303543: pathogenesis-related protein 1-like [K13449]
- 119303544: pathogenesis-related protein 1-like [K13449]
- 119303545: pathogenesis-related protein 1-like [K13449]
- 119303546: pathogenesis-related protein PRB1-3-like [K13449]
- 119305220: pathogenesis-related protein PRB1-2-like [K13449]
- 119306441: pathogenesis-related protein PRB1-3-like [K13449]
- 119306443: pathogenesis-related protein 1-like [K13449]
- 119306444: pathogenesis-related protein 1-like [K13449]
- 119306445: pathogenesis-related protein 1-like [K13449]
- 119306447: pathogenesis-related protein PRB1-3-like [K13449]
- 119308841: pathogenesis-related protein PRB1-2-like [K13449]
- 119310332: uncharacterized protein LOC119310332 [K13449]
- 119312196: pathogenesis-related protein 1-like [K13449]
- 119312197: pathogenesis-related protein 1-like [K13449]
- 119312198: pathogenesis-related protein PRB1-3-like [K13449]
- 119312200: pathogenesis-related protein PRB1-3-like [K13449]
- 119312201: pathogenesis-related protein PRB1-3-like [K13449]
- 119312202: pathogenesis-related protein PRB1-3-like [K13449]
- 119312203: pathogenesis-related protein PRB1-3-like [K13449]
- 119328836: pathogenesis-related protein 1-like [K13449]
- 119331752: pathogenesis-related protein PRB1-2-like [K13449]
- 119334541: pathogenesis-related protein PRB1-2-like [K13449]
- 119334618: pathogenesis-related protein 1-like [K13449]
- 119335345: pathogenesis-related protein PRB1-2-like [K13449]
- 119335414: pathogenesis-related protein PRB1-2-like [K13449]
- 119335882: pathogenesis-related protein 1-like [K13449]
- 119337340: pathogenesis-related protein PRB1-3-like [K13449]
- 119339125: pathogenesis-related protein PRB1-3-like [K13449]
- 119340119: pathogenesis-related protein 1 [K13449]
- 119341898: pathogenesis-related protein PRB1-2-like [K13449]
- 119343043: pathogenesis-related protein 1-like [K13449]
- 119344359: pathogenesis-related protein 1-like [K13449]
- 119344913: pathogenesis-related protein PRB1-3-like [K13449]
- 119346833: pathogenesis-related protein PRB1-2-like [K13449]
- 119348498: pathogenesis-related protein PRB1-2-like [K13449]
- 119348614: pathogenesis-related protein 1-like [K13449]
- 119287404: RPM1-interacting protein 4 [K13456]
- 119312846: RPM1-interacting protein 4 [K13456]
- 119331359: RPM1-interacting protein 4 [K13456]
- 119339084: RPM1-interacting protein 4 [K13456]
- 119340719: RPM1-interacting protein 4 [K13456]
- 119354937: RPM1-interacting protein 4 [K13456]
- 119364073: RPM1-interacting protein 4 [K13456]
- 119266621: disease resistance protein RPM1 [K13457]
- 119266796: disease resistance protein RPM1 [K13457]
- 119269180: disease resistance protein RPM1 [K13457]
- 119270227: disease resistance protein RPM1 [K13457]
- 119270229: disease resistance protein RPM1 [K13457]
- 119278299: disease resistance protein RPM1 [K13457]
- 119280436: disease resistance protein RPM1 [K13457]
- 119284080: disease resistance protein RPM1 [K13457]
- 119284214: disease resistance protein RPM1 [K13457]
- 119286546: disease resistance protein RPM1 [K13457]
- 119286547: disease resistance protein RPM1 [K13457]
- 119288110: disease resistance protein RPM1 [K13457]
- 119288117: disease resistance protein RPM1 [K13457]
- 119288120: disease resistance protein RPM1 [K13457]
- 119289853: disease resistance protein RPM1 [K13457]
- 119289917: disease resistance protein RPM1 [K13457]
- 119292035: disease resistance protein RPM1 [K13457]
- 119294503: disease resistance protein RPM1 [K13457]
- 119295224: disease resistance protein RPM1 [K13457]
- 119299353: disease resistance protein RPM1 [K13457]
- 119301404: disease resistance protein RPM1 [K13457]
- 119303359: disease resistance protein RPM1 [K13457]
- 119307104: disease resistance protein RPM1 [K13457]
- 119312020: disease resistance protein RPM1 [K13457]
- 119314409: disease resistance protein RPM1 [K13457]
- 119315845: disease resistance protein RPM1 [K13457]
- 119315853: disease resistance protein RPM1 [K13457]
- 119315877: disease resistance protein RPM1 [K13457]
- 119315932: disease resistance protein RPM1 [K13457]
- 119315978: disease resistance protein RPM1 [K13457]
- 119321643: disease resistance protein RPM1 [K13457]
- 119322948: disease resistance protein RPM1 [K13457]
- 119323952: disease resistance protein RPM1 [K13457]
- 119328253: disease resistance protein RPM1 [K13457]
- 119328725: disease resistance protein RPM1 [K13457]
- 119329770: disease resistance protein RPM1 [K13457]
- 119330073: disease resistance protein RPM1 [K13457]
- 119331197: disease resistance protein RPM1 [K13457]
- 119332517: disease resistance protein RPM1 [K13457]
- 119332524: disease resistance protein RPM1 [K13457]
- 119332598: disease resistance protein RPM1 [K13457]
- 119332728: disease resistance protein RPM1 [K13457]
- 119332894: disease resistance protein RPM1 [K13457]
- 119333019: disease resistance protein RPM1 [K13457]
- 119335618: disease resistance protein RPM1 [K13457]
- 119338004: disease resistance protein RPM1 [K13457]
- 119341769: disease resistance protein RPM1 [K13457]
- 119344484: disease resistance protein RPM1 [K13457]
- 119353170: disease resistance protein RPM1 [K13457]
- 119354064: disease resistance protein RPM1 [K13457]
- 119356164: disease resistance protein RPM1 [K13457]
- 119356774: disease resistance protein RPM1 [K13457]
- 119359036: disease resistance protein RPM1 [K13457]
- 119361083: disease resistance protein RPM1 [K13457]
- 119361720: disease resistance protein RPM1 [K13457]
- 119361840: disease resistance protein RPM1 [K13457]
- 119361929: disease resistance protein RPM1 [K13457]
- 119363255: disease resistance protein RPM1 [K13457]
- 119365320: disease resistance protein RPM1 [K13457]
- 119365802: disease resistance protein RPM1 [K13457]
- 119366007: disease resistance protein RPM1 [K13457]
- 119367071: disease resistance protein RPM1 [K13457]
- 119345484: receptor-like protein EIX1 [K13466]
- 119327946: mitogen-activated protein kinase 1 [K14512; EC 2.7.11.24]
- 119333126: mitogen-activated protein kinase 1-like [K14512; EC 2.7.11.24]
- 119336355: mitogen-activated protein kinase 1-like [K14512; EC 2.7.11.24]
- 119268722: 3-ketoacyl-CoA synthase 12-like [K15397; EC 2.3.1.199]
- 119271932: 3-ketoacyl-CoA synthase 6-like [K15397; EC 2.3.1.199]
- 119272895: 3-ketoacyl-CoA synthase 5-like [K15397; EC 2.3.1.199]
- 119276878: 3-ketoacyl-CoA synthase 5-like [K15397; EC 2.3.1.199]
- 119282084: 3-ketoacyl-CoA synthase 5-like [K15397; EC 2.3.1.199]
- 119284531: 3-ketoacyl-CoA synthase 10-like [K15397; EC 2.3.1.199]
- 119284664: probable 3-ketoacyl-CoA synthase 20 [K15397; EC 2.3.1.199]
- 119284705: 3-ketoacyl-CoA synthase 6-like [K15397; EC 2.3.1.199]
- 119284962: 3-ketoacyl-CoA synthase 6-like [K15397; EC 2.3.1.199]
- 119285108: 3-ketoacyl-CoA synthase 1-like [K15397; EC 2.3.1.199]
- 119287171: 3-ketoacyl-CoA synthase 5-like [K15397; EC 2.3.1.199]
- 119287172: 3-ketoacyl-CoA synthase 6-like [K15397; EC 2.3.1.199]
- 119288151: 3-ketoacyl-CoA synthase 5-like [K15397; EC 2.3.1.199]
- 119289308: 3-ketoacyl-CoA synthase 5-like [K15397; EC 2.3.1.199]
- 119289668: 3-ketoacyl-CoA synthase 12-like [K15397; EC 2.3.1.199]
- 119291007: 3-ketoacyl-CoA synthase 1-like [K15397; EC 2.3.1.199]
- 119291176: 3-ketoacyl-CoA synthase 6-like [K15397; EC 2.3.1.199]
- 119291468: 3-ketoacyl-CoA synthase 6-like [K15397; EC 2.3.1.199]
- 119291499: probable 3-ketoacyl-CoA synthase 20 [K15397; EC 2.3.1.199]
- 119291655: 3-ketoacyl-CoA synthase 10-like [K15397; EC 2.3.1.199]
- 119292558: 3-ketoacyl-CoA synthase 4-like [K15397; EC 2.3.1.199]
- 119293084: 3-ketoacyl-CoA synthase 11-like [K15397; EC 2.3.1.199]
- 119294513: 3-ketoacyl-CoA synthase 5-like [K15397; EC 2.3.1.199]
- 119295022: 3-ketoacyl-CoA synthase 6-like [K15397; EC 2.3.1.199]
- 119295877: 3-ketoacyl-CoA synthase 2-like [K15397; EC 2.3.1.199]
- 119297715: 3-ketoacyl-CoA synthase 4-like [K15397; EC 2.3.1.199]
- 119300614: 3-ketoacyl-CoA synthase 5-like [K15397; EC 2.3.1.199]
- 119301366: 3-ketoacyl-CoA synthase 17-like [K15397; EC 2.3.1.199]
- 119302514: 3-ketoacyl-CoA synthase 4-like [K15397; EC 2.3.1.199]
- 119305009: 3-ketoacyl-CoA synthase 6-like [K15397; EC 2.3.1.199]
- 119308972: 3-ketoacyl-CoA synthase 17-like [K15397; EC 2.3.1.199]
- 119310405: 3-ketoacyl-CoA synthase 6-like [K15397; EC 2.3.1.199]
- 119310822: probable 3-ketoacyl-CoA synthase 20 [K15397; EC 2.3.1.199]
- 119311192: 3-ketoacyl-CoA synthase 4-like [K15397; EC 2.3.1.199]
- 119311193: 3-ketoacyl-CoA synthase 4-like [K15397; EC 2.3.1.199]
- 119314349: 3-ketoacyl-CoA synthase 5-like [K15397; EC 2.3.1.199]
- 119314579: 3-ketoacyl-CoA synthase 20-like [K15397; EC 2.3.1.199]
- 119316587: 3-ketoacyl-CoA synthase 11-like [K15397; EC 2.3.1.199]
- 119317769: 3-ketoacyl-CoA synthase 5-like [K15397; EC 2.3.1.199]
- 119317983: 3-ketoacyl-CoA synthase 12-like [K15397; EC 2.3.1.199]
- 119318477: 3-ketoacyl-CoA synthase 12-like [K15397; EC 2.3.1.199]
- 119318702: probable 3-ketoacyl-CoA synthase 20 [K15397; EC 2.3.1.199]
- 119319355: 3-ketoacyl-CoA synthase 5-like [K15397; EC 2.3.1.199]
- 119320267: 3-ketoacyl-CoA synthase 5-like [K15397; EC 2.3.1.199]
- 119321134: 3-ketoacyl-CoA synthase 12-like [K15397; EC 2.3.1.199]
- 119322278: 3-ketoacyl-CoA synthase 6-like [K15397; EC 2.3.1.199]
- 119322720: 3-ketoacyl-CoA synthase 20-like [K15397; EC 2.3.1.199]
- 119324043: 3-ketoacyl-CoA synthase 11-like [K15397; EC 2.3.1.199]
- 119324673: 3-ketoacyl-CoA synthase 5-like [K15397; EC 2.3.1.199]
- 119325190: 3-ketoacyl-CoA synthase 12-like [K15397; EC 2.3.1.199]
- 119325666: probable 3-ketoacyl-CoA synthase 20 [K15397; EC 2.3.1.199]
- 119327449: 3-ketoacyl-CoA synthase 5-like [K15397; EC 2.3.1.199]
- 119327464: 3-ketoacyl-CoA synthase 5-like [K15397; EC 2.3.1.199]
- 119329793: probable 3-ketoacyl-CoA synthase 20 [K15397; EC 2.3.1.199]
- 119330400: 3-ketoacyl-CoA synthase 6-like [K15397; EC 2.3.1.199]
- 119330914: 3-ketoacyl-CoA synthase 6-like [K15397; EC 2.3.1.199]
- 119330931: 3-ketoacyl-CoA synthase 6-like [K15397; EC 2.3.1.199]
- 119331577: 3-ketoacyl-CoA synthase 11-like [K15397; EC 2.3.1.199]
- 119332449: 3-ketoacyl-CoA synthase 5-like [K15397; EC 2.3.1.199]
- 119332481: 3-ketoacyl-CoA synthase 6-like [K15397; EC 2.3.1.199]
- 119332788: 3-ketoacyl-CoA synthase 6-like [K15397; EC 2.3.1.199]
- 119335457: 3-ketoacyl-CoA synthase 5-like [K15397; EC 2.3.1.199]
- 119337759: 3-ketoacyl-CoA synthase 5-like [K15397; EC 2.3.1.199]
- 119339985: 3-ketoacyl-CoA synthase 6-like [K15397; EC 2.3.1.199]
- 119340152: 3-ketoacyl-CoA synthase 11-like [K15397; EC 2.3.1.199]
- 119340524: 3-ketoacyl-CoA synthase 12-like [K15397; EC 2.3.1.199]
- 119341001: 3-ketoacyl-CoA synthase 5-like [K15397; EC 2.3.1.199]
- 119341156: 3-ketoacyl-CoA synthase 6-like [K15397; EC 2.3.1.199]
- 119341677: 3-ketoacyl-CoA synthase 5-like [K15397; EC 2.3.1.199]
- 119341717: 3-ketoacyl-CoA synthase 5-like [K15397; EC 2.3.1.199]
- 119341764: 3-ketoacyl-CoA synthase 5-like [K15397; EC 2.3.1.199]
- 119341765: 3-ketoacyl-CoA synthase 6-like [K15397; EC 2.3.1.199]
- 119341796: 3-ketoacyl-CoA synthase 5-like [K15397; EC 2.3.1.199]
- 119349511: 3-ketoacyl-CoA synthase 6-like [K15397; EC 2.3.1.199]
- 119349619: 3-ketoacyl-CoA synthase 4-like [K15397; EC 2.3.1.199]
- 119350057: 3-ketoacyl-CoA synthase 5-like [K15397; EC 2.3.1.199]
- 119350922: 3-ketoacyl-CoA synthase 11-like [K15397; EC 2.3.1.199]
- 119352170: 3-ketoacyl-CoA synthase 5-like [K15397; EC 2.3.1.199]
- 119353445: 3-ketoacyl-CoA synthase 5-like [K15397; EC 2.3.1.199]
- 119354200: 3-ketoacyl-CoA synthase 5-like [K15397; EC 2.3.1.199]
- 119354741: probable 3-ketoacyl-CoA synthase 20 [K15397; EC 2.3.1.199]
- 119357370: 3-ketoacyl-CoA synthase 5-like [K15397; EC 2.3.1.199]
- 119360498: 3-ketoacyl-CoA synthase 12-like [K15397; EC 2.3.1.199]
- 119368569: 3-ketoacyl-CoA synthase 5-like [K15397; EC 2.3.1.199]
- 119301981: probable WRKY transcription factor 2 [K18835]
- 119310669: probable WRKY transcription factor 2 [K18835]
- 119334564: probable WRKY transcription factor 2 [K18835]
- 119355451: probable WRKY transcription factor 34 [K18835]
- 119364572: probable WRKY transcription factor 34 [K18835]
- 119285359: mitogen-activated protein kinase 5 [K20536; EC 2.7.11.24]
- 119290732: mitogen-activated protein kinase 5 [K20536; EC 2.7.11.24]
- 119331554: mitogen-activated protein kinase 2-like [K20600; EC 2.7.11.24]
- 119338382: mitogen-activated protein kinase 2 [K20600; EC 2.7.11.24]
- 119302901: cyclic nucleotide-gated ion channel 17-like [K27629]
- 119311587: probable cyclic nucleotide-gated ion channel 14 [K27629]
- 119318233: cyclic nucleotide-gated ion channel 17-like [K27629]
- 119323196: cyclic nucleotide-gated ion channel 17-like [K27629]
- 119330719: cyclic nucleotide-gated ion channel 17-like [K27629]
- 119336535: cyclic nucleotide-gated ion channel 17-like [K27629]
